A KEGG organism pathway
Organism: Azonexus hydrophilus (Prokaryotes > Bacteria > Betaproteobacteria > Azonexus)
Derived from the reference map by orthology, which does not show that the pathway is active here.

[Reactions]
  dTDP-glucose => dTDP-4-oxo-6-deoxy-D-glucose. dTDP-glucose <=> dTDP-4-oxo-6-deoxy-D-glucose + H2O (R06513, EC 4.2.1.46). Catalysed by dTDP-glucose 4,6-dehydratase: rfbB (AADV58_12935).
  (S)-4-Hydroxymandelate => 4-Hydroxyphenylglyoxylate. (S)-4-Hydroxymandelate + Oxygen <=> 4-Hydroxyphenylglyoxylate + Hydrogen peroxide (R06633, EC 1.1.3.46). Catalysed by 4-hydroxymandelate oxidase: AADV58_13525.

The pathway described above: Biosynthesis of vancomycin group antibiotics - Azonexus hydrophilus
KEGG pathway ahv01055
Class: Metabolism > Metabolism of terpenoids and polyketides
